Myo-inositol biosynthesis in Anopheles merus

Class: Polyol metabolism. Proteins placed by automatic annotation (unreviewed entries).

Sub-pathway: myo-inositol from D-glucose 6-phosphate
Step 1 of 2: inositol-3-phosphate synthase (EC 5.5.1.4). Genes: AMEM013889 (A0A182VF33)
  D-glucose 6-phosphate = 1D-myo-inositol 3-phosphate [RHEA:10716]
Step 2 of 2: inositol-phosphate phosphatase (EC 3.1.3.25). Genes: AMEM002903 (A0A182USK0), AMEM016943 (A0A182VLE6)
  a myo-inositol phosphate + H2O = myo-inositol + phosphate [RHEA:24056]
